N(7)-methylguanine-tRNA biosynthesis in Spirosoma telluris

Class: tRNA modification. Proteins placed by automatic annotation (unreviewed entries).

Member: tRNA (guanine(46)-N(7))-methyltransferase (EC 2.1.1.33). Genes: trmB (HMF3257_04830, A0A327NHU7)
  guanosine(46) in tRNA + S-adenosyl-L-methionine = N(7)-methylguanosine(46) in tRNA + S-adenosyl-L-homocysteine [RHEA:42708]
